Organism: Campylobacter pinnipediorum subsp. caledonicus. Proteins placed by automatic annotation (unreviewed entries).

Sub-pathway: UDP-alpha-D-glucuronate from UDP-alpha-D-glucose
Step 1 of 1: UDP-glucose 6-dehydrogenase (EC 1.1.1.22). Genes: ugd (CPIN18021_0857, A0A1S6U7E0)
  UDP-alpha-D-glucose + 2 NAD(+) + H2O = UDP-alpha-D-glucuronate + 2 NADH + 3 H(+) [RHEA:23596]

Pathway: UDP-alpha-D-glucuronate biosynthesis (nucleotide-sugar biosynthesis) in Campylobacter pinnipediorum subsp. caledonicus.
